Tryptophan metabolism - Tessaracoccus flavus
KEGG pathway tfl00380
Organism: Tessaracoccus flavus (Prokaryotes > Bacteria > Actinomycetota > Tessaracoccus)
The steps and any description are KEGG's general ones. This genome's genes are matched to them by orthology.
Class: Metabolism > Amino acid metabolism

[Reactions]
* 3-Hydroxyanthranilate => Cinnavalininate. 2 3-Hydroxyanthranilate + 4 Oxygen <=> Cinnavalininate + 2 Superoxide + 2 Hydrogen peroxide + 2 H+ (R02670, EC 1.11.1.6). Catalysed by catalase: RPIT_00805.
* 3-Hydroxykynurenamine => 4,8-Dihydroxyquinoline. 3-Hydroxykynurenamine + Oxygen <=> 4,8-Dihydroxyquinoline + Ammonia + Hydrogen peroxide (R04907, EC 1.4.3.4). Catalysed by monoamine oxidase: RPIT_01500.
* 2-Oxoadipate => Glutaryl-CoA. 2-Oxoadipate + CoA + NAD+ <=> Glutaryl-CoA + CO2 + NADH + H+ (R01933, EC 1.2.1.-). Catalysed by dihydrolipoyl dehydrogenase: RPIT_03585, RPIT_05955, RPIT_11435.
* Acetoacetyl-CoA => Acetyl-CoA. 2 Acetyl-CoA <=> CoA + Acetoacetyl-CoA (R00238, EC 2.3.1.9). Catalysed by acetyl-CoA C-acetyltransferase: RPIT_01925.
* 5-Hydroxykynurenamine => 4,6-Dihydroxyquinoline. 5-Hydroxykynurenamine + H2O + Oxygen <=> 4,6-Dihydroxyquinoline + Ammonia + Hydrogen peroxide + H2O (R04908, EC 1.4.3.4). Catalysed by monoamine oxidase: RPIT_01500.
* Serotonin => 5-Hydroxyindoleacetaldehyde. Serotonin + H2O + Oxygen <=> 5-Hydroxyindoleacetaldehyde + Ammonia + Hydrogen peroxide (R02908, EC 1.4.3.4). Catalysed by monoamine oxidase: RPIT_01500.
* Tryptamine => Indole-3-acetaldehyde. Tryptamine + H2O + Oxygen <=> Indole-3-acetaldehyde + Ammonia + Hydrogen peroxide (R02173, EC 1.4.3.4). Catalysed by monoamine oxidase: RPIT_01500.
